# Xanthomonas citri pv. glycines 2098

Carbohydrate-active enzymes of this genome, by CAZy family (locus or protein name [GenBank protein]).
Taxonomy ID: 473421
Lineage: cellular organisms; Bacteria; Pseudomonadati; Pseudomonadota; Gammaproteobacteria; Lysobacterales; Lysobacteraceae; Xanthomonas; Xanthomonas citri group; Xanthomonas citri
Glycoside Hydrolases (GH) in 93 proteins; GlycosylTransferases (GT) in 53 proteins; Polysaccharide Lyases (PL) in 6 proteins; Carbohydrate Esterases (CE) in 10 proteins; Carbohydrate-Binding Modules (CBM) in 16 proteins

GH2
  FPL04_21290 [QDS17870.1]
  FPL04_16595 [QDS17072.1]
  FPL04_03735 [QDS14841.1]
  FPL04_06650 [QDS15351.1]
GH3
  FPL04_05955 [QDS15229.1]
  FPL04_09465 [QDS15849.1]
  FPL04_19710 [QDS17612.1]
  FPL04_21220 [QDS17861.1]
  FPL04_06810 (NagZ) [QDS15381.1]
  FPL04_07475 [QDS15497.1]
  FPL04_15520 [QDS16899.1]
GH5
  FPL04_00140 [QDS14237.1]
  FPL04_01825 [QDS14519.1]
  FPL04_00150 [QDS14239.1]
  FPL04_00155 [QDS14240.1]
  FPL04_09485 [QDS15852.1]
GH5+CBM2
  FPL04_03250 [QDS14753.1]
GH5+CBM63
  FPL04_03165 [QDS14740.1]
GH8
  FPL04_17805 (BcsZ) [QDS18281.1]
GH9
  FPL04_12965 [QDS16451.1]
GH10
  FPL04_21285 [QDS17869.1]
  FPL04_21300 [QDS17872.1]
GH12
  FPL04_17700 [QDS17259.1]
GH13
  FPL04_13320 [QDS18198.1]
  FPL04_02155 (TreY) [QDS14573.1]
  FPL04_17575 [QDS17241.1]
  FPL04_13350 [QDS16516.1]
  FPL04_00710 (TreS) [QDS14329.1]
  FPL04_04120 [QDS14904.1]
GH15
  FPL04_16165 [QDS17008.1]
GH16
  FPL04_06535 [QDS15330.1]
GH18
  FPL04_15510 [QDS16898.1]
GH19
  FPL04_19140 [QDS17509.1]
  FPL04_09030 [QDS15773.1]
GH23
  FPL04_03790 [QDS18054.1]
  FPL04_12610 [QDS16387.1]
GH23+CBM50
  FPL04_13795 [QDS18205.1]
  FPL04_05340 [QDS15123.1]
GH28
  FPL04_03500 [QDS14796.1]
GH29
  FPL04_06640 [QDS15349.1]
  FPL04_15505 [QDS16897.1]
GH30
  FPL04_05905 [QDS15219.1]
GH31
  FPL04_09360 [QDS15832.1]
GH33
  FPL04_15550 [QDS16905.1]
GH35
  FPL04_13035 [QDS16463.1]
  FPL04_09355 [QDS18127.1]
  FPL04_15535 [QDS16902.1]
GH37
  FPL04_03195 (TreA) [QDS14746.1]
GH39
  FPL04_20500 [QDS17745.1]
GH43
  FPL04_03190 [QDS14745.1]
  FPL04_21320 [QDS17875.1]
GH43+CBM91
  FPL04_20985 [QDS17821.1]
  FPL04_06480 [QDS18085.1]
  FPL04_00790 [QDS14340.1]
  FPL04_21215 [QDS18353.1]
GH51
  FPL04_06555 [QDS18086.1]
GH53
  FPL04_02855 [QDS14694.1]
  FPL04_06655 [QDS15352.1]
GH67
  FPL04_21200 [QDS18352.1]
GH73
  FPL04_10445 (FlgJ) [QDS16007.1]
GH74
  FPL04_09345 [QDS15830.1]
GH77
  FPL04_02150 (MalQ) [QDS18022.1]
GH84
  FPL04_20005 [QDS17662.1]
GH89
  FPL04_03740 [QDS14842.1]
GH92
  FPL04_15530 [QDS16901.1]
  FPL04_17465 [QDS17224.1]
  FPL04_05920 [QDS15222.1]
  FPL04_21835 [QDS17960.1]
GH94
  FPL04_21045 [QDS18348.1]
GH95
  FPL04_09365 [QDS18128.1]
GH97
  FPL04_13335 [QDS16513.1]
  FPL04_16600 [QDS17073.1]
GH103
  FPL04_21535 [QDS17910.1]
  FPL04_03510 (MltB) [QDS14798.1]
GH113
  FPL04_17835 [QDS17282.1]
GH125
  FPL04_15525 [QDS16900.1]
GH144
  FPL04_12045 [QDS16285.1]
GH146
  FPL04_13005 [QDS16458.1]
GH186
  FPL04_21470 [QDS17903.1]
GHnc
  FPL04_13405 [QDS16523.1]
  FPL04_19650 [QDS17600.1]
  FPL04_05535 (MltG) [QDS15158.1]
  FPL04_03515 [QDS14799.1]
GHnc+GH13
  FPL04_00705 [QDS14328.1]
GT1
  FPL04_13170 [QDS16486.1]
  FPL04_19970 [QDS17656.1]
GT2
  FPL04_08585 [QDS15696.1]
  FPL04_17855 [QDS17285.1]
  FPL04_18150 [QDS18287.1]
  FPL04_20635 [QDS17767.1]
  FPL04_09570 (PgaC) [QDS15867.1]
  FPL04_19375 [QDS17550.1]
  FPL04_18750 [QDS18299.1]
  FPL04_15375 [QDS16872.1]
  FPL04_17845 [QDS17284.1]
  FPL04_03275 (MdoH) [QDS14756.1]
  FPL04_19910 [QDS17645.1]
  FPL04_05475 [QDS15146.1]
  FPL04_17815 (BcsA) [QDS17278.1]
  FPL04_13180 [QDS16488.1]
GT2+GT2
  FPL04_10320 [QDS15986.1]
GT2+GTnc
  FPL04_15665 [QDS18234.1]
GT4
  FPL04_17455 [QDS17222.1]
  FPL04_18210 [QDS17346.1]
  FPL04_13235 [QDS16497.1]
  FPL04_18190 [QDS17343.1]
  FPL04_08615 [QDS18118.1]
  FPL04_05210 [QDS15107.1]
  FPL04_08620 [QDS15702.1]
  FPL04_11040 [QDS16111.1]
GT5
  FPL04_02135 (GlgA) [QDS18021.1]
GT9
  FPL04_05385 [QDS15130.1]
GT19
  FPL04_07255 [QDS18096.1]
GT20
  FPL04_16170 (OtsA) [QDS17009.1]
GT25
  FPL04_01050 [QDS14388.1]
GT26
  FPL04_13210 [QDS16492.1]
GT28
  FPL04_04035 (MurG) [QDS14888.1]
GT30
  FPL04_17440 [QDS17219.1]
GT32
  FPL04_12935 [QDS16447.1]
GT41
  FPL04_04745 [QDS15025.1]
GT51
  FPL04_15380 (MtgA) [QDS16873.1]
  FPL04_05685 (PbpC) [QDS15181.1]
  FPL04_16975 [QDS18265.1]
  FPL04_15660 (MrcB) [QDS16924.1]
GT70
  FPL04_13220 [QDS16494.1]
GT84
  FPL04_11250 [QDS16152.1]
GT84+GH189+GH94
  FPL04_00205 [QDS14249.1]
GT94
  FPL04_13230 [QDS16496.1]
GT119
  FPL04_04030 (FtsW) [QDS14887.1]
  FPL04_03495 (RodA) [QDS14795.1]
GT121
  FPL04_19380 [QDS17551.1]
  FPL04_17450 [QDS17221.1]
GTnc
  FPL04_03870 [QDS14862.1]
  FPL04_17880 [QDS17290.1]
  FPL04_10835 [QDS16076.1]
  FPL04_18165 [QDS17340.1]
PL1
  FPL04_18020 [QDS17316.1]
  FPL04_15065 [QDS16817.1]
PL4
  FPL04_17695 [QDS17258.1]
PL6
  FPL04_05985 [QDS18077.1]
PL10
  FPL04_00630 (PelA) [QDS14316.1]
PL17
  FPL04_05980 [QDS15233.1]
CE4
  FPL04_01480 (PuuE) [QDS14466.1]
CE4+GH153
  FPL04_09575 (PgaB) [QDS15868.1]
CE8
  FPL04_00625 [QDS14315.1]
  FPL04_12330 [QDS16338.1]
CE9
  FPL04_03770 (NagA) [QDS14848.1]
CE11
  FPL04_04065 [QDS14894.1]
CE12
  FPL04_00820 [QDS17999.1]
  FPL04_00755 [QDS17995.1]
CE20
  FPL04_21205 [QDS17859.1]
  FPL04_09350 [QDS15831.1]
CBM48+GH13
  FPL04_02145 (TreZ) [QDS14572.1]
  FPL04_02140 [QDS14571.1]
  FPL04_16320 (GlgX) [QDS17032.1]
  FPL04_02165 (GlgX) [QDS14575.1]
  FPL04_00715 (GlgB) [QDS14330.1]
CBM50
  FPL04_19570 [QDS17584.1]
  FPL04_19405 [QDS17556.1]
  FPL04_08765 [QDS15727.1]